Steroid biosynthesis - Halapricum salinum
KEGG pathway hsn00100
Organism: Halapricum salinum (Prokaryotes > Archaea > Methanobacteriota > Halapricum)
The steps and any description are KEGG's general ones. This genome's genes are matched to them by orthology.
Class: Metabolism > Lipid metabolism

Reactions
* trans,trans-Farnesyl diphosphate => Presqualene diphosphate. 2 trans,trans-Farnesyl diphosphate <=> Diphosphate + Presqualene diphosphate (R00702, EC 2.5.1.21). Catalysed by farnesyl-diphosphate farnesyltransferase: DV733_15750.
* Presqualene diphosphate => Squalene. Presqualene diphosphate + NADPH + H+ <=> Diphosphate + Squalene + NADP+ (R02872, EC 2.5.1.21). Catalysed by farnesyl-diphosphate farnesyltransferase: DV733_15750.
